Purine nucleoside salvage in Paenibacillus xerothermodurans

Class: Purine metabolism. Proteins placed by automatic annotation (unreviewed entries).

Member: purine-nucleoside phosphorylase (EC 2.4.2.1). Genes: CBW46_006320 (A0A2W1NBD3), CBW46_006315 (A0A2W1P4E2)
  a purine 2'-deoxy-D-ribonucleoside + phosphate = a purine nucleobase + 2-deoxy-alpha-D-ribose 1-phosphate [RHEA:36431]
